# Cell cycle organisation > cytokinesis > endoplasmic reticulum (ER) reorganisation

Organism: Malus domestica
Source: MapMan bin assignment (PLAZA 5.0)

Cell cycle organisation > cytokinesis > endoplasmic reticulum (ER) reorganisation > ER-associated protein (Reticulon) (21):
MD05G1088700 MD07G1232000 MD01G1072500 MD03G1046600 MD14G1229700 MD01G1164300 MD01G1211100 MD17G1132800 MD02G1163700 MD04G1146100 MD12G1159300 MD07G1281900 MD05G1089300 MD16G1037300 MD11G1049400 MD14G1115200 MD07G1130400 MD06G1220200 MD10G1096800 MD06G1095200 MD09G1146200

Cell cycle organisation > cytokinesis > endoplasmic reticulum (ER) reorganisation > ER tubulae formation factor (RHD3/RL) (18):
MD09G1189700, MD09G1193400, MD10G1213100, MD00G1046400, MD05G1257200, MD00G1023300, MD10G1237400, MD05G1257900, MD05G1256900, MD00G1046300, MD05G1257300, MD00G1047200, MD05G1258000, MD05G1257400, MD17G1174200, MD05G1180700, MD00G1023500, MD00G1024800

Cell cycle organisation > cytokinesis > endoplasmic reticulum (ER) reorganisation > regulatory E3 ubiquitin protein ligase (LUNAPARK) (2):
- MD15G1110400
- MD08G1133800

Cell cycle organisation > cytokinesis > endoplasmic reticulum (ER) reorganisation > ER body formation factor (NAIP) (4):
MD16G1178400, MD10G1203900, MD05G1222300, MD13G1176600

Identifier: 13.4.5
Parent bin: Cell cycle organisation > cytokinesis
Child terms with annotated genes: Cell cycle organisation > cytokinesis > endoplasmic reticulum (ER) reorganisation > ER-associated protein (Reticulon) (21); Cell cycle organisation > cytokinesis > endoplasmic reticulum (ER) reorganisation > ER tubulae formation factor (RHD3/RL) (18); Cell cycle organisation > cytokinesis > endoplasmic reticulum (ER) reorganisation > regulatory E3 ubiquitin protein ligase (LUNAPARK) (2); Cell cycle organisation > cytokinesis > endoplasmic reticulum (ER) reorganisation > ER body formation factor (NAIP) (4)
